Protoheme biosynthesis in Gymnopus androsaceus JB14

Class: Porphyrin-containing compound metabolism. Proteins placed by automatic annotation (unreviewed entries).

Sub-pathway: protoheme from protoporphyrin-IX
Step 1 of 1: protoporphyrin ferrochelatase (EC 4.98.1.1). Genes: BT96DRAFT_912043 (A0A6A4IGJ4)
  heme b + 2 H(+) = protoporphyrin IX + Fe(2+) [RHEA:22584]
